MapMan bin: Lipid metabolism > glycerolipid metabolism > glycerolipid degradation > phospholipase activities
Species: Marchantia polymorpha
Database: MapMan bin assignment (MapMan store resource 538)
Identifier: 5.2.10.2
Parent bin: Lipid metabolism > glycerolipid metabolism > glycerolipid degradation
Child terms with annotated genes: Lipid metabolism > glycerolipid metabolism > glycerolipid degradation > phospholipase activities > phospholipase A1 activities (7); Lipid metabolism > glycerolipid metabolism > glycerolipid degradation > phospholipase activities > phospholipase A2 activities (9); Lipid metabolism > glycerolipid metabolism > glycerolipid degradation > phospholipase activities > phospholipase C activities (3); Lipid metabolism > glycerolipid metabolism > glycerolipid degradation > phospholipase activities > phospholipase D activities (4)

Lipid metabolism > glycerolipid metabolism > glycerolipid degradation > phospholipase activities > phospholipase A1 activities (7):
- mapoly0011s0072
- mapoly0043s0139
- mapoly0047s0068
- mapoly0081s0016
- mapoly0083s0027
- mapoly0151s0040
- mapoly0191s0003

Lipid metabolism > glycerolipid metabolism > glycerolipid degradation > phospholipase activities > phospholipase A2 activities (9):
mapoly0058s0039, mapoly0106s0025, mapoly0073s0025, mapoly1895s0001, mapoly0124s0052, mapoly0123s0003, mapoly0096s0015, mapoly0106s0022, mapoly0001s0512

Lipid metabolism > glycerolipid metabolism > glycerolipid degradation > phospholipase activities > phospholipase C activities (3):
- mapoly0008s0092
- mapoly0009s0202
- mapoly0011s0092

Lipid metabolism > glycerolipid metabolism > glycerolipid degradation > phospholipase activities > phospholipase D activities (4):
mapoly0037s0125, mapoly0001s0253, mapoly0177s0006, mapoly0117s0034
